Urate degradation in Streptomyces fagopyri

Class: Purine metabolism. Proteins placed by automatic annotation (unreviewed entries).

Sub-pathway: (S)-allantoin from urate
Step 1 of 3: factor independent urate hydroxylase (EC 1.7.3.3). Genes: pucL (GFH48_10320, A0A5Q0L9J6)
  urate + O2 + H2O = 5-hydroxyisourate + H2O2 [RHEA:21368]
